AGORA2 Granulicatella elegans ATCC 700633: Propanoate metabolism
Organism: Granulicatella elegans ATCC 700633
8 reactions and 7 genes.
Reactions are grouped by the subsystem they have in other AGORA2 strains.

reaction | equation | compartment | EC | gene rule | PMID
2HBO: 2-Hydroxybutyrate:NAD+ Oxidoreductase | 2-Hydroxybutyrate + Nicotinamide adenine dinucleotide ⇌ 2-Oxobutanoate + proton + Nicotinamide adenine dinucleotide - reduced | cytoplasm | 1.1.1.27 | g.2649.peg.530 | -
OBTFL: 2-Oxobutanoate formate lyase | 2-Oxobutanoate + Coenzyme A → Formate + Propanoyl-CoA | cytoplasm | 2.3.1.54 | g.2649.peg.1117 | -
PTA2: Phosphate acetyltransferase | hydrogenphosphate + Propanoyl-CoA → Coenzyme A + Propanoyl phosphate | cytoplasm | 2.3.1.8 | g.2649.peg.1321 | -
PPAKr: Propionate kinase | ADP + Propanoyl phosphate ⇌ ATP + Propionate | cytoplasm | 2.7.2.1 | g.2649.peg.604 | -
PYRCT: S 2 Methyl 3 oxopropanoyl CoA pyruvate carboxyltransferase | (S)-methylmalonyl-CoA(5-) + Pyruvate ⇌ Oxaloacetate + Propanoyl-CoA | cytoplasm | - | g.2649.peg.674 | -
MALCOAPYRCT: Malonyl CoA pyruvate carboxytransferase | Malonyl-CoA + Pyruvate ⇌ Acetyl-CoA + Oxaloacetate | cytoplasm | - | g.2649.peg.674 | -
MMCOAH: (S)-Methylmalonyl-CoA hydrolase | Water + (S)-methylmalonyl-CoA(5-) ⇌ Methylmalonate + Coenzyme A + proton | cytoplasm | - | g.2649.peg.235 | -
MMSAD5: 3-Oxopropanoate:NADP+ oxidoreductase (decarboxylating, CoA-acetylating) | Coenzyme A + 3-oxopropanoate + Nicotinamide adenine dinucleotide phosphate ⇌ proton + Malonyl-CoA + Nicotinamide adenine dinucleotide phosphate - reduced | cytoplasm | - | g.2649.peg.262 | -